Hydrogen sulfide biosynthesis in Thermoproteus uzoniensis 768-20

Class: Sulfur metabolism. Proteins placed by automatic annotation (unreviewed entries).

Sub-pathway: sulfite from sulfate
Step 2 of 3: adenylyl-sulfate kinase (EC 2.7.1.25). Genes: cysC (TUZN_0004, F2L0N2)
  adenosine 5'-phosphosulfate + ATP = 3'-phosphoadenylyl sulfate + ADP + H(+) [RHEA:24152]
